Transferases: transferring sulfur-containing groups (EC 2.8) in the metabolic network rhea_PSEPK of Pseudomonas putida (strain ATCC 47054 / DSM 6125 / CFBP 8728 / NCIMB 11950 / KT2440)

- thiosulfate sulfurtransferase: thiosulfate + hydrogen cyanide <=> thiocyanate + 2 H(+) + sulfite [generic compartment 1]. Genes: PP_0398. EC 2.8.1.1
- lipoyl synthase: 2 oxidized [2Fe-2S]-[ferredoxin] + [[Fe-S] cluster scaffold protein carrying a second [4Fe-4S](2+) cluster] + N(6)-octanoyl-L-lysyl-[protein] + 2 S-adenosyl-L-methionine <=> 2 reduced [2Fe-2S]-[ferredoxin] + N(6)-[(R)-dihydrolipoyl]-L-lysyl-[protein] + [[Fe-S] cluster scaffold protein] + 2 5'-deoxyadenosine + 2 hydrogen sulfide + 4 Fe(3+) + 2 L-methionine [generic compartment 1]. Genes: PP_4800. EC 2.8.1.8
- biotin synthase: (4R,5S)-dethiobiotin + 2 reduced [2Fe-2S]-[ferredoxin] + (sulfur carrier)-SH + 2 S-adenosyl-L-methionine <=> 2 oxidized [2Fe-2S]-[ferredoxin] + (sulfur carrier)-H + 2 5'-deoxyadenosine + biotin + 2 L-methionine [generic compartment 1]. Genes: PP0362. EC 2.8.1.6
- tRNA uracil 4-sulfurtransferase: 2 oxidized [2Fe-2S]-[ferredoxin] + [ThiI sulfur-carrier protein]-L-cysteine + a 4-thiouridine in tRNA + diphosphate + AMP <=> 2 reduced [2Fe-2S]-[ferredoxin] + [ThiI sulfur-carrier protein]-S-sulfanyl-L-cysteine + a uridine in tRNA + ATP [generic compartment 1]. Genes: PP_5045. EC 2.8.1.4
- thiazole synthase: [ThiS sulfur-carrier protein]-C-terminal Gly-Gly + 2-[(2R,5Z)-2-carboxy-4-methylthiazol-5(2H)-ylidene]ethyl phosphate + 2 H2O <=> [ThiS sulfur-carrier protein]-C-terminal-Gly-aminoethanethioate + 2-iminoacetate + 1-deoxy-D-xylulose 5-phosphate [generic compartment 1]. Genes: PP_5104. EC 2.8.1.10
- [ribosomal protein uS12] (aspartate(89)-C(3))-methylthiotransferase: 3-methylsulfanyl-L-aspartate(89)-[ribosomal protein uS12]-hydrogen + (sulfur carrier)-H + S-adenosyl-L-homocysteine + 5'-deoxyadenosine + A + L-methionine <=> L-aspartate(89)-[ribosomal protein uS12]-hydrogen + (sulfur carrier)-SH + AH2 + 2 S-adenosyl-L-methionine [generic compartment 1]. Genes: PP_1197. EC 2.8.4.4
- cysteine desulfurase: (sulfur carrier)-SH + L-alanine <=> (sulfur carrier)-H + L-cysteine [generic compartment 1]. Genes: PP_1529 or PP0842. EC 2.8.1.7
- tRNA-uridine 2-sulfurtransferase: L-cysteinyl-[protein] + 2-thiouridine(34) in tRNA + diphosphate + AMP + A <=> S-sulfanyl-L-cysteinyl-[protein] + uridine(34) in tRNA + AH2 + ATP [generic compartment 1]. Genes: PP_4014. EC 2.8.1.13
- 3-oxoadipate CoA-transferase: succinyl-CoA + 3-oxoadipate <=> 3-oxoadipyl-CoA + succinate [generic compartment 1]. Genes: PP_3952. EC 2.8.3.6
